Protein hydroxylation

Organism: Danio rerio
Source: Reactome R-DRE-9629569; GO: protein hydroxylation (GO:0018126)

Inferred computationally, by protein orthology, from the curated human pathway; names of forms and residue numbers follow that pathway's proteins.

Parent pathway: Gamma carboxylation, hypusinylation, hydroxylation, and arylsulfatase activation

References, PMID: 29709390, 27663420, 26152730, 27095734

Steps (the source gives no order):

Step 1. JMJD7 dimer hydroxlates a lysine residue of DRG2
2OG + DRG2:RWDD1 + O2 -> SUCCA + CO2 + 3OHK21-DRG2:RWDD1
Compartment: cytosol
Enzyme or catalyst: JMJD7 dimer, peptidyl-lysine 3-dioxygenase activity (active unit: JMJD7) (EC 1.14.11.63)
Where:
  2OG = 2-oxoglutarate(2-)
  DRG2:RWDD1 = complex of RWDD1, DRG2
  SUCCA = succinate(2-)
  3OHK21-DRG2:RWDD1 = complex of 3OHK21-DRG2, RWDD1
  3OHK21-DRG2: with monohydroxylated lysine at 21
  JMJD7 dimer = complex of 2 JMJD7:Fe2+
  JMJD7:Fe2+ = complex of JMJD7, Fe2+
References, PMID: 15676025, 29915238, 19819225

Step 2. JMJD7 dimer hydroxlates a lysine residue of DRG1
2OG + O2 + DRG1:ZC3H15 -> SUCCA + 3OHK22-DRG1:ZC3H15 + CO2
Compartment: cytosol
Enzyme or catalyst: JMJD7 dimer, peptidyl-lysine 3-dioxygenase activity (active unit: JMJD7) (EC 1.14.11.63)
Where:
  DRG1:ZC3H15 = complex of ZC3H15, DRG1
  3OHK22-DRG1:ZC3H15 = complex of ZC3H15, 3OHK22-DRG1
  3OHK22-DRG1: with monohydroxylated lysine at 22
References, PMID: 15676025, 29915238, 19819225

Step 3. RIOX1:Fe2+ hydroxylates a histidine residue of RPL8
2OG + RPL8 + O2 -> CO2 + 3OHH216-RPL8 + SUCCA
Compartment: nucleoplasm
Enzyme or catalyst: RIOX1:Fe2+, peptidyl-histidine dioxygenase activity (active unit: RIOX1) (EC 1.14.11.79)
Where:
  3OHH216-RPL8: with modified L-histidine residue at 216
  RIOX1:Fe2+ = complex of Fe2+, RIOX1
References, PMID: 23103944, 29914368

Step 4. OGFOD1:Fe2+ hydroxylates a proline residue of RPS23
2OG + RPS23 + O2 -> CO2 + 3OHP62-RPS23 + SUCCA
Compartment: nucleoplasm
Enzyme or catalyst: OGFOD1:Fe2+, peptidyl-proline 3-dioxygenase activity (active unit: OGFOD1)
Where:
  3OHP62-RPS23: with (2S,3S)-3-hydroxyproline at 62
  OGFOD1:Fe2+ = complex of OGFOD1, Fe2+
References, PMID: 24550447, 24550463, 25728928, 24550462

Step 5. KDM8:Fe2+ hydroxylates an arginine residue of RPS6
2OG + RPS6 + O2 -> 3OHR147-RPS6 + SUCCA + CO2
Compartment: cytosol
Enzyme or catalyst: KDM8:Fe2+, peptidyl-arginine 3-dioxygenase activity (active unit: KDM8) (EC 1.14.11.73)
Where:
  3OHR147-RPS6: with (3R)-3-hydroxy-L-arginine at 147
  KDM8:Fe2+ = complex of Fe2+, KDM8
References, PMID: 29563586, 22851697, 24100311

Step 6. JMJD6 dimer hydroxylates lysine residues of U2AF2
2 2OG + u2af2b + 2 O2 -> 2 CO2 + u2af2b {(2S,5R)-5-hydroxylysine at 15, (2S,5R)-5-hydroxylysine at 276} + 2 SUCCA
Compartment: nucleoplasm
Enzyme or catalyst: JMJD6 dimer, peptidyl-lysine 5-dioxygenase activity (active unit: JMJD6)
Where:
  JMJD6 dimer = complex of 2 JMJD6:Fe2+
  JMJD6:Fe2+ = complex of JMJD6, Fe2+
References, PMID: 20684070, 19574390, 21060799, 23303181, 17947579

Step 7. JMJD4:Fe2+ hydroxylates a lysine residue of ETF1
2OG + etf1b + O2 -> etf1b {4-hydroxy-L-lysine at 63} + SUCCA + CO2
Compartment: cytosol
Enzyme or catalyst: JMJD4:Fe2+, peptidyl-lysine 4-dioxygenase activity (active unit: JMJD4)
Where:
  JMJD4:Fe2+ = complex of JMJD4, Fe2+
References, PMID: 24486019

Participating genes (15): drg1, drg2, etf1b, jmjd4, jmjd6, jmjd7, kdm8, ogfod1, riox1, rpl8, rps23, rps6, rwdd1, u2af2b, zc3h15